# Protein homeostasis > protein quality control > ER Quality Control (ERQC) machinery > BiP chaperone system > ERdj3B-BiP-SDF2 chaperone complex > co-chaperone component ERdj3a

Organism: Lupinus albus
Source: MapMan bin assignment (PLAZA 5.0)

Genes assigned to this bin (2):
- Lalb_Chr18g0046791
- Lalb_Chr04g0259911

Identifier: 19.1.1.2.1.2
Parent bin: Protein homeostasis > protein quality control > ER Quality Control (ERQC) machinery > BiP chaperone system > ERdj3B-BiP-SDF2 chaperone complex
